Organism: Penicillium nalgiovense. Proteins placed by automatic annotation (unreviewed entries).

Sub-pathway: CTP from UDP
Step 2 of 2: CTP synthase (glutamine hydrolyzing) (EC 6.3.4.2). Genes: PENNAL_c0168G00806 (A0A1V6WXT6), PENNAL_c0046G07529 (A0A1V6XZC0), PENNAL_c0006G01681 (A0A1V6Z049)
  UTP + L-glutamine + ATP + H2O = CTP + L-glutamate + ADP + phosphate + 2 H(+) [RHEA:26426]

Pathway: CTP biosynthesis via de novo pathway (pyrimidine metabolism) in Penicillium nalgiovense.
